Organism: Allobosea thiooxidans. Proteins placed by automatic annotation (unreviewed entries).

Member: 3-hydroxyacyl-CoA dehydrogenase (EC 1.1.1.35). Genes: ARD30_24855 (A0A0Q3HYV9), ARD30_11055 (A0A0Q3I7M8)
  a (3S)-3-hydroxyacyl-CoA + NAD(+) = a 3-oxoacyl-CoA + NADH + H(+) [RHEA:22432]

Pathway: fatty acid beta-oxidation (lipid metabolism) in Allobosea thiooxidans.
